A KEGG organism pathway
Organism: Desulfitobacterium nosdiversum (Prokaryotes > Bacteria > Clostridia > Desulfitobacterium)
Projected from a reference pathway through KEGG orthologs, so not all of it need apply to this organism.
Only part of this genome's gene assignments is listed here.

Reactions:
- Pyruvate => (S)-2-Acetolactate. (S)-2-Acetolactate + CO2 <=> 2 Pyruvate (R00226, EC 2.2.1.6). Catalysed by acetolactate synthase I/III small subunit: ilvN (ACHOLT_09335), ilvN (ACHOLT_15650).

The pathway described above: C5-Branched dibasic acid metabolism - Desulfitobacterium nosdiversum
KEGG pathway dns00660
Class: Metabolism > Carbohydrate metabolism
